A KEGG organism pathway
Organism: Bradyrhizobium cosmicum (Prokaryotes > Bacteria > Alphaproteobacteria > Bradyrhizobium)
Derived from the reference map by orthology, which does not show that the pathway is active here.

## Reactions
(5S,6S)-6-Amino-5-hydroxycyclohexa-1,3-diene-1-carboxylate <=> (1R,6S)-6-Amino-5-oxocyclohex-2-ene-1-carboxylate (R09707, EC 5.3.3.17). Catalysed by trans-2,3-dihydro-3-hydroxyanthranilate isomerase: S23_26080.
5-Methylphenazine-1-carboxylate => Pyocyanine. 5-Methylphenazine-1-carboxylate + NADH + Oxygen <=> Pyocyanine + NAD+ + CO2 + H2O (R11346, EC 1.14.13.218). Catalysed by 5-methylphenazine-1-carboxylate 1-monooxygenase: S23_21960, S23_54840.
Phenazine-1-carboxylate => 1-Hydroxyphenazine. Phenazine-1-carboxylate + NADH + Oxygen + H+ <=> 1-Hydroxyphenazine + NAD+ + CO2 + H2O (R11578, EC 1.14.13.218). Catalysed by 5-methylphenazine-1-carboxylate 1-monooxygenase: S23_21960, S23_54840.

The pathway described above: Phenazine biosynthesis - Bradyrhizobium cosmicum
KEGG pathway brs00405
Class: Metabolism > Biosynthesis of other secondary metabolites
